Pathway: Viral life cycle - HIV-1 - Mustela nigripes (black-footed ferret)
KEGG pathway mnp03250
Organism: Mustela nigripes (black-footed ferret) (Eukaryotes > Animals > Mammals > Carnivora)
Projected from a reference pathway through KEGG orthologs, so not all of it need apply to this organism.
Class: Genetic Information Processing > Information processing in viruses

Interactions and regulation (reference wiring, genes placed by orthology)
Key: -> activation, -| inhibition, => induced expression, =| repressed expression, --- binding, -+- dissociation, ..> indirect effect, -/- lost interaction, ... state change.
HGS --- TSG101
PPIA group (PPIA, 132004069 [PPIA], 132010284 [PPIA], 132022581 [PPIA]) --- TNPO3
TNPO3 --- CPSF6/CPSF7
CPSF6/CPSF7 --- TNPO3
TNPO3 --- PPIA group
RAN --- XPO1
AFF4 --- CDK9; CCNT2/CCNT1; ELL3 group (ELL3, ELL, ELL2, 132007692 [ELL]); MLLT1/MLLT3
CDK9 phosphorylates NELFA/NELFB/NELFCD and SUPT4H1/SUPT5H

Genes
FURIN (131999023): furin isoform X1 [K01349; EC 3.4.21.75]
CDK9 (132024397): cyclin-dependent kinase 9 [K02211; EC 2.7.11.22, 2.7.11.23]
132004069: peptidyl-prolyl cis-trans isomerase A-like [K03767; EC 5.2.1.8]
132010284: peptidyl-prolyl cis-trans isomerase A-like [K03767; EC 5.2.1.8]
PPIA (132016078): peptidyl-prolyl cis-trans isomerase A [K03767; EC 5.2.1.8]
132022581: peptidyl-prolyl cis-trans isomerase A [K03767; EC 5.2.1.8]
132011251: C-C chemokine receptor type 5 [K04180]
CXCR4 (132013919): C-X-C chemokine receptor type 4 [K04189]
EP300 (132019189): histone acetyltransferase p300 [K04498; EC 2.3.1.48]
CREBBP (132026956): CREB-binding protein isoform X1 [K04498; EC 2.3.1.48]
KAT2A (132003476): histone acetyltransferase KAT2A isoform X1 [K06062; EC 2.3.1.48]
KAT2B (132011759): histone acetyltransferase KAT2B [K06062; EC 2.3.1.48]
CD4 (132019914): T-cell surface glycoprotein CD4 isoform X1 [K06454]
RAN (132023063): GTP-binding nuclear protein Ran [K07936]
PIN1 (132010950): peptidyl-prolyl cis-trans isomerase NIMA-interacting 1 [K09578; EC 5.2.1.8]
MAP1A (131999689): microtubule-associated protein 1A isoform X1 [K10429]
MAP1S (132011161): microtubule-associated protein 1S [K10429]
MAP1B (132028712): microtubule-associated protein 1B isoform X1 [K10429]
132023585: tripartite motif-containing protein 5-like [K10648; EC 2.3.2.27]
SMARCB1 (132023387): SWI/SNF-related matrix-associated actin-dependent regulator of chromatin subfamily B member 1 isoform X1 [K11648]
132021656: E3 SUMO-protein ligase RanBP2 isoform X1 [K12172; EC 2.3.2.-]
HGS (132003906): hepatocyte growth factor-regulated tyrosine kinase substrate [K12182]
TSG101 (132022108): tumor susceptibility gene 101 protein isoform X1 [K12183]
CHMP4B (132021846): charged multivesicular body protein 4b [K12194]
132023810: charged multivesicular body protein 4b-like [K12194]
CHMP6 (132004254): charged multivesicular body protein 6 [K12195]
VPS4A (132005376): vacuolar protein-sorting-associated protein 4 [K12196]
VPS4B (132023670): vacuolar protein-sorting-associated protein 4 [K12196]
PDCD6IP (132011681): programmed cell death 6-interacting protein isoform X1 [K12200]
XPO1 (132021522): exportin-1 [K14290]
NUP153 (132017626): nuclear pore complex protein Nup153 isoform X1 [K14296]
CPSF6 (132019431): cleavage and polyadenylation specificity factor subunit 6/7 [K14398]
CPSF7 (132020261): cleavage and polyadenylation specificity factor subunit 6/7 [K14398]
MX2 (132012413): interferon-induced GTP-binding protein Mx [K14754]
MX1 (132012415): interferon-induced GTP-binding protein Mx [K14754]
SUPT4H1 (132003563): transcription elongation factor SPT4 [K15171]
SUPT5H (132005693): transcription elongation factor SPT5 [K15172]
NELFA (132003751): negative elongation factor A [K15179]
NELFB (132024195): negative elongation factor B [K15180]
NELFCD (132022066): negative elongation factor C/D [K15181]
ELL3 (131999695): RNA polymerase II elongation factor ELL3 isoform X1 [K15183]
132007692: RNA polymerase II elongation factor ELL2-like [K15183]
ELL (132011188): RNA polymerase II elongation factor ELL [K15183]
ELL2 (132028810): RNA polymerase II elongation factor ELL2 [K15183]
AFF4 (132028509): AF4/FMR2 family member 4 [K15185]
MLLT1 (132010851): LOW QUALITY PROTEIN: protein ENL [K15187]
MLLT3 (132024701): protein AF-9 isoform X1 [K15187]
CCNT2 (132013930): cyclin T [K15188]
CCNT1 (132020683): cyclin T [K15188]
TNPO3 (132015719): transportin-3 isoform X1 [K15436]
BICD1 (132019579): protein bicaudal D [K18739]
BICD2 (132024880): protein bicaudal D [K18739]
SAMHD1 (132021899): deoxynucleoside triphosphate triphosphohydrolase SAMHD1 [K22544; EC 3.1.5.-]
PSIP1 (132024717): PC4 and SFRS1-interacting protein [K25057]
SERINC5 (132028768): serine incorporator 5 [K25655]
SERINC3 (132021954): serine incorporator 3 [K25661]
FEZ1 (132026460): fasciculation and elongation protein zeta-1 [K25663]
MDFIC (132015775): MyoD family inhibitor domain-containing protein [K27688]
